Carbohydrate-active enzymes of one genome, by CAZy family (locus or protein name [GenBank protein]).
Glycoside Hydrolases (GH) in 17 proteins; GlycosylTransferases (GT) in 28 proteins; Carbohydrate Esterases (CE) in 5 proteins; Carbohydrate-Binding Modules (CBM) in 4 proteins

GH3 (1): C3B44_10795 [AWB82758.1]
GH13 (4): C3B44_06755 [AWB82091.1]; C3B44_08725 (TreS) [AWB82421.1]; C3B44_07540 [AWB82225.1]; C3B44_03855 (TreY) [AWB81601.1]
GH32 (1): C3B44_07125 [AWB82158.1]
GH33 (1): C3B44_08125 (fragment) [AWB82324.1]
GH65 (1): C3B44_01490 [AWB81176.1]
GH76 (1): C3B44_10410 [AWB82695.1]
GH77 (1): C3B44_03050 (MalQ) [AWB81455.1]
GHnc (3): C3B44_07625 [AWB82240.1]; C3B44_08325 [AWB82359.1]; C3B44_08240 [AWB82343.1]
GT2 (7): C3B44_06305 [AWB82010.1]; C3B44_05730 [AWB81914.1]; C3B44_02640 [AWB81385.1]; C3B44_01165 [AWB82900.1]; C3B44_00585 [AWB81028.1]; C3B44_01160 [AWB81118.1]; C3B44_10960 [AWB83059.1]
GT4 (7): C3B44_01330 (MshA) [AWB82901.1]; C3B44_07840 [AWB82274.1]; C3B44_03570 [AWB81550.1]; C3B44_10830 [AWB82764.1]; C3B44_07120 [AWB82157.1]; C3B44_04980 [AWB81793.1]; C3B44_01570 [AWB81189.1]
GT20 (1): C3B44_09890 [AWB82609.1]
GT28 (1): C3B44_03685 [AWB81572.1]
GT35 (1): C3B44_03990 [AWB81627.1]
GT39 (1): C3B44_07955 [AWB82292.1]
GT51 (2): C3B44_11250 [AWB83064.1]; C3B44_00915 [AWB81076.1]
GT53 (1): C3B44_00535 (fragment) [AWB81020.1]
GT81 (1): C3B44_07145 [AWB82162.1]
GT85 (1): C3B44_00540 [AWB81021.1]
GT87 (2): C3B44_06605 [AWB82063.1]; C3B44_03590 [AWB81554.1]
GT89 (1): C3B44_10945 [AWB83058.1]
GT119 (2): C3B44_03680 [AWB81571.1]; C3B44_00160 [AWB80957.1]
CE1 (2): C3B44_10940 [AWB82783.1]; C3B44_10935 [AWB82782.1]
CE9 (1): C3B44_09080 (NagA) [AWB82483.1]
CE14 (2): C3B44_07225 (MshB) [AWB82172.1]; C3B44_07570 (McA) [AWB82231.1]
CBM48+GH13 (4): C3B44_06760 [AWB82092.1]; C3B44_03830 (TreZ) [AWB82934.1]; C3B44_07845 [AWB82275.1]; C3B44_03870 (GlgX) [AWB81604.1]

The entry described above is Corynebacterium yudongzhengii 2183.